Guanine degradation in Ralstonia insidiosa

Class: Purine metabolism. Proteins placed by automatic annotation (unreviewed entries).

Sub-pathway: xanthine from guanine
Step 1 of 1: guanine deaminase (EC 3.5.4.3). Genes: A9Y76_04885 (A0A191ZUT1)
  guanine + H2O + H(+) = xanthine + NH4(+) [RHEA:14665]
